Sulfur metabolism in Actinomyces nasicola DSM 19116
Subsystem of EMBL GEMs Actinomyces nasicola DSM 19116, a genome-scale metabolic model of Actinomyces nasicola DSM 19116. It holds 3 reactions and 2 genes.
The model file names no subsystems; reactions are grouped by the subsystem or pathway that their identifiers have in BiGG, VMH, KEGG or MetaCyc, so a group may be only a fragment of its pathway.

reaction | equation | compartment | EC | gene rule | PMID
MSHAMID | H2O + Bimane conjugated mycothiol (mtb) => 1D-myo-inositol 2-deoxy-D-glucopyranoside + Acetyl-cystine-bimane | cytosol | - | WP_083603027.1 | -
MSHS: Mycothiol synthase | Acetyl-CoA + Cys-1D-myo-inositol 2-deoxy-D-glucopyranoside => CoA + Mycothiol (reduced) | cytosol | - | WP_073716289.1 | -
TSULR3e: Thiosulfate Reductase | 2 Reduced glutathione + Thiosulfate <=> Oxidized glutathione + Hydrogen sulfide + Sulfite | cytosol | 2.8.1.3 | - | -

Genes: WP_083603027.1, WP_073716289.1